Propanoate degradation in Nocardioides thalensis

Class: Organic acid metabolism. Proteins placed by automatic annotation (unreviewed entries).

Member: aconitate hydratase (EC 4.2.1.3). Genes: HNR19_001784 (A0A853C257)
  citrate = D-threo-isocitrate [RHEA:10336]
Member: 3-isopropylmalate dehydratase (EC 4.2.1.33). Genes: leuC (HNR19_001423, A0A853BZP5)
  (2R,3S)-3-isopropylmalate = (2S)-2-isopropylmalate [RHEA:32287]
